A KEGG organism pathway
Organism: Meriones unguiculatus (Mongolian gerbil) (Eukaryotes > Animals > Mammals > Rodents)
The steps and any description are KEGG's general ones. This genome's genes are matched to them by orthology.

[Reaction sequence 1]
Step 1: L-Methionine => S-Adenosyl-L-methionine. Orthophosphate + Diphosphate + S-Adenosyl-L-methionine <=> ATP + L-Methionine + H2O (R00177, EC 2.5.1.6). Catalysed by S-adenosylmethionine synthetase: Mat2b (110540040), Mat1a (110561385), Mat2a (110558895).
Step 2: S-Adenosyl-L-methionine => S-Adenosyl-L-homocysteine. S-Adenosyl-L-methionine + DNA cytosine <=> S-Adenosyl-L-homocysteine + 5-Methylcytosine in DNA (R04858, EC 2.1.1.37). Catalysed by DNA (cytosine-5)-methyltransferase 1: Dnmt1 (110557841); DNA (cytosine-5)-methyltransferase 3: Dnmt3a (110555188); DNA (cytosine-5)-methyltransferase 3B: 110550088, 132653806.
Step 3: S-Adenosyl-L-homocysteine => L-Homocysteine. S-Adenosyl-L-homocysteine + H2O <=> Adenosine + L-Homocysteine (R00192, EC 3.13.2.1). Catalysed by adenosylhomocysteinase: Ahcyl2 (110550993), Ahcyl1 (110545504), Ahcy (110550558).
Step 4: L-Serine + L-Homocysteine => L-Cystathionine. L-Serine + L-Homocysteine <=> L-Cystathionine + H2O (R01290, EC 4.2.1.22). Catalysed by cystathionine beta-synthase: Cbs (110553307).

[Reaction sequence 2 (genes listed for only part of it)]
Step 1: L-Methionine => S-Adenosyl-L-methionine. Reaction R00177 (Mat2b, Mat1a, Mat2a), as in step 1 of reaction sequence 1.
Step 2: S-Adenosyl-L-methionine => S-Adenosylmethioninamine. S-Adenosyl-L-methionine + H+ <=> S-Adenosylmethioninamine + CO2 (R00178, EC 4.1.1.50). Catalysed by S-adenosylmethionine decarboxylase: Amd1 (110549522).
Step 3: S-Adenosylmethioninamine => 5'-Methylthioadenosine. S-Adenosylmethioninamine + Putrescine <=> 5'-Methylthioadenosine + Spermidine (R01920, EC 2.5.1.16). Catalysed by spermidine synthase: Srm (110548133).
Step 4: 5'-Methylthioadenosine => 5-Methylthio-D-ribose. Reaction R01401. No gene is listed for this step.
Step 5: 5-Methylthio-D-ribose => S-Methyl-5-thio-D-ribose 1-phosphate. Reaction R04143. No gene is listed for this step.
Alternative to steps 4-5: 5'-Methylthioadenosine => S-Methyl-5-thio-D-ribose 1-phosphate. 5'-Methylthioadenosine + Orthophosphate <=> Adenine + S-Methyl-5-thio-D-ribose 1-phosphate (R01402, EC 2.4.2.28). Catalysed by 5'-methylthioadenosine phosphorylase: Mtap (110554387); purine-nucleoside/S-methyl-5'-thioadenosine phosphorylase / adenosine deaminase: Lacc1 (110561841).
Step 6: S-Methyl-5-thio-D-ribose 1-phosphate <=> S-Methyl-5-thio-D-ribulose 1-phosphate (R04420, EC 5.3.1.23). Catalysed by methylthioribose-1-phosphate isomerase: Mri1 (110545852).
Step 7: S-Methyl-5-thio-D-ribulose 1-phosphate => 2,3-Diketo-5-methylthiopentyl-1-phosphate. S-Methyl-5-thio-D-ribulose 1-phosphate <=> 2,3-Diketo-5-methylthiopentyl-1-phosphate + H2O (R07392, EC 4.2.1.109). Catalysed by methylthioribulose-1-phosphate dehydratase: Apip (110560532).
Step 8: 2,3-Diketo-5-methylthiopentyl-1-phosphate => 2-Hydroxy-3-keto-5-methylthiopentenyl-1-phosphate. Reaction R07393. No gene is listed for this step.
Step 9: 2-Hydroxy-3-keto-5-methylthiopentenyl-1-phosphate => 1,2-Dihydroxy-5-(methylthio)pent-1-en-3-one. Reaction R07394. No gene is listed for this step.
Alternative to steps 8-9: 2,3-Diketo-5-methylthiopentyl-1-phosphate => 1,2-Dihydroxy-5-(methylthio)pent-1-en-3-one. 2,3-Diketo-5-methylthiopentyl-1-phosphate + H2O <=> 1,2-Dihydroxy-5-(methylthio)pent-1-en-3-one + Orthophosphate (R07395, EC 3.1.3.77). Catalysed by enolase-phosphatase E1: Enoph1 (110553881).
Step 10: 1,2-Dihydroxy-5-(methylthio)pent-1-en-3-one => 4-Methylthio-2-oxobutanoic acid. Reaction R07364. No gene is listed for this step.
Step 11: 4-Methylthio-2-oxobutanoic acid => L-Methionine. 4-Methylthio-2-oxobutanoic acid + L-Glutamate <=> L-Methionine + 2-Oxoglutarate (R07396, EC 2.6.1.5). Catalysed by tyrosine aminotransferase: Tat (110546033).

[Further reactions]
L-Cystathionine => L-Homocysteine. L-Cystathionine + H2O <=> L-Homocysteine + Ammonia + Pyruvate (R01286, EC 4.4.1.13). Catalysed by kynurenine---oxoglutarate transaminase / cysteine-S-conjugate beta-lyase / glutamine---phenylpyruvate transaminase: Kyat3 (110552266), Kyat1 (110555182).
L-Homocysteine => L-Methionine. 5-Methyltetrahydrofolate + L-Homocysteine <=> Tetrahydrofolate + L-Methionine (R00946, EC 2.1.1.13). Catalysed by 5-methyltetrahydrofolate--homocysteine methyltransferase: Mtr (110559977).
L-Cystathionine <=> L-Cysteine. L-Cystathionine + H2O <=> L-Cysteine + Ammonia + 2-Oxobutanoate (R01001, EC 4.4.1.1). Catalysed by cystathionine gamma-lyase: Cth (110565788).
4-Methylthio-2-oxobutanoic acid => L-Methionine. L-Methionine + H2O + Oxygen <=> 4-Methylthio-2-oxobutanoic acid + Ammonia + Hydrogen peroxide (R00648, EC 1.4.3.2). Catalysed by L-amino-acid oxidase: 110547463, 110547447, 110547449, Il4i1 (110546799), 110552192.
S-Adenosyl-L-methionine => S-Adenosyl-L-homocysteine. S-Adenosyl-L-methionine + Glycine <=> S-Adenosyl-L-homocysteine + Sarcosine (R00367, EC 2.1.1.20). Catalysed by glycine N-methyltransferase: Gnmt (110550343).
S-Adenosylmethioninamine => 5'-Methylthioadenosine. S-Adenosylmethioninamine + Spermidine <=> 5'-Methylthioadenosine + Spermine (R02869, EC 2.5.1.22). Catalysed by spermine synthase: Sms (110539961).
L-Homocysteine => L-Methionine. Betaine + L-Homocysteine <=> N,N-Dimethylglycine + L-Methionine (R02821, EC 2.1.1.5). Catalysed by betaine-homocysteine S-methyltransferase: 110539650.
2-Oxobutanoate <=> (S)-2-Aminobutanoate. (S)-2-Aminobutanoate + 2-Oxoglutarate <=> 2-Oxobutanoate + L-Glutamate (R10991, EC 2.6.1.42). Catalysed by branched-chain amino acid aminotransferase: Bcat2 (110550486), Bcat1 (110558985).
(S)-2-Aminobutanoate => gamma-L-Glutamyl-L-2-aminobutyrate. ATP + L-Glutamate + (S)-2-Aminobutanoate <=> ADP + Orthophosphate + gamma-L-Glutamyl-L-2-aminobutyrate (R10993, EC 6.3.2.2). Catalysed by glutamate---cysteine ligase catalytic subunit: Gclc (110552278); glutamate---cysteine ligase regulatory subunit: Gclm (110553216).
gamma-L-Glutamyl-L-2-aminobutyrate => Ophthalmate. ATP + gamma-L-Glutamyl-L-2-aminobutyrate + Glycine <=> ADP + Orthophosphate + Ophthalmate (R10994, EC 6.3.2.3). Catalysed by glutathione synthase: Gss (110550556).
2-Oxobutanoate <=> (S)-2-Aminobutanoate. L-Alanine + 2-Oxobutanoate <=> Pyruvate + (S)-2-Aminobutanoate (R10992, EC 2.6.1.44). Catalysed by alanine-glyoxylate transaminase / (R)-3-amino-2-methylpropionate-pyruvate transaminase: Agxt2 (110566620).
L-Cysteine <=> Pyruvate. L-Cysteine + H2O <=> Hydrogen sulfide + Pyruvate + Ammonia (R00782, EC 4.4.1.1, 4.4.1.13). Catalysed by kynurenine---oxoglutarate transaminase / cysteine-S-conjugate beta-lyase / glutamine---phenylpyruvate transaminase: Kyat3, Kyat1; cystathionine gamma-lyase: Cth.
L-Cysteine => 3-Sulfino-L-alanine. L-Cysteine + Oxygen <=> 3-Sulfino-L-alanine (R00893, EC 1.13.11.20). Catalysed by cysteine dioxygenase: Cdo1 (110563214).
3-Sulfino-L-alanine => 3-Sulfinylpyruvate. 3-Sulfino-L-alanine + 2-Oxoglutarate <=> 3-Sulfinylpyruvate + L-Glutamate (R02619, EC 2.6.1.1). Catalysed by aspartate aminotransferase, cytoplasmic: Got1 (110552969), Got1l1 (110550194); aspartate aminotransferase, mitochondrial: Got2 (110551164).
Mercaptopyruvate => 3-Mercaptolactate. 3-Mercaptolactate + NAD+ <=> Mercaptopyruvate + NADH + H+ (R03104, EC 1.1.1.27). Catalysed by L-lactate dehydrogenase: 110555710, Ldha (110559668), 110559675, Ldhb (110562166), 132653653.
Mercaptopyruvate => Pyruvate. Mercaptopyruvate + Thioredoxin <=> Hydrogen sulfide + Pyruvate + Thioredoxin disulfide (R03105, EC 2.8.1.2). Catalysed by thiosulfate/3-mercaptopyruvate sulfurtransferase: Tst (110548458), Mpst (110548459).
L-Cysteine <=> Mercaptopyruvate. L-Cysteine + 2-Oxoglutarate <=> Mercaptopyruvate + Glutamate (R00896, EC 2.6.1.1). Catalysed by aspartate aminotransferase, cytoplasmic: Got1, Got1l1; aspartate aminotransferase, mitochondrial: Got2.
L-Cysteate <=> 3-Sulfopyruvate. L-Cysteate + 2-Oxoglutarate <=> 3-Sulfopyruvate + L-Glutamate (R02433, EC 2.6.1.1). Catalysed by aspartate aminotransferase, cytoplasmic: Got1, Got1l1; aspartate aminotransferase, mitochondrial: Got2.
L-Cystine => Thiocysteine. L-Cystine + H2O <=> Pyruvate + Ammonia + Thiocysteine (R02408, EC 4.4.1.1, 4.4.1.13). Catalysed by kynurenine---oxoglutarate transaminase / cysteine-S-conjugate beta-lyase / glutamine---phenylpyruvate transaminase: Kyat3, Kyat1; cystathionine gamma-lyase: Cth.
L-Serine => Dehydroalanine. L-Serine <=> Dehydroalanine + H2O (R00590, EC 4.3.1.17). Catalysed by L-serine/L-threonine ammonia-lyase: Sdsl (110546370), Sds (110546385).
O-Phospho-L-serine <=> 3-Phosphonooxypyruvate. O-Phospho-L-serine + 2-Oxoglutarate <=> 3-Phosphonooxypyruvate + L-Glutamate (R04173, EC 2.6.1.52). Catalysed by phosphoserine aminotransferase: Psat1 (110562776).
3-Phosphonooxypyruvate <=> 3-Phospho-D-glycerate. 3-Phospho-D-glycerate + NAD+ <=> 3-Phosphonooxypyruvate + NADH + H+ (R01513, EC 1.1.1.95). Catalysed by D-3-phosphoglycerate dehydrogenase / 2-oxoglutarate reductase: Phgdh (110545917).
(2R)-3-Sulfolactate <=> 3-Sulfopyruvate. (2R)-3-Sulfolactate + NAD+ <=> 3-Sulfopyruvate + NADH + H+ (R07136, EC 1.1.1.37). Catalysed by malate dehydrogenase: Mdh1 (110559083); malate dehydrogenase: Mdh2 (110555866).

[Compounds on the reference map, across all species]
S-Adenosyl-L-methionine; S-Adenosyl-L-homocysteine; Pyruvate; L-Alanine; L-Aspartate; Glutathione; Sulfate; L-Serine; L-Methionine; Sulfite; L-Cysteine; 2-Oxobutanoate; L-Homocysteine; 5'-Methylthioadenosine; 3-Phospho-D-glycerate; L-Homoserine; Hydrogen sulfide; Methanethiol; L-Aspartate 4-semialdehyde; L-Cystine; L-Cysteate; 3-Sulfino-L-alanine; D-Cysteine; Mercaptopyruvate; O-Acetyl-L-serine; O-Phospho-L-serine; O-Acetyl-L-homoserine; O-Succinyl-L-homoserine; S-Adenosylmethioninamine; 4-Methylthio-2-oxobutanoic acid; 1-Aminocyclopropane-1-carboxylate; L-Homocystine; Thiocysteine; Dehydroalanine; L-Cystathionine; (S)-2-Aminobutanoate; L-Methionine S-oxide; 4-Phospho-L-aspartate; 5-Methylthio-D-ribose; N-Formylmethionine; 3-Phosphonooxypyruvate; S-Inosyl-L-homocysteine; S-Ribosyl-L-homocysteine; S-Methyl-5-thio-D-ribose 1-phosphate; S-Methyl-5-thio-D-ribulose 1-phosphate; Nicotianamine; Aminoacyl-L-methionine; S-Glutathionyl-L-cysteine; 3-Sulfinylpyruvate; 3-Sulfopyruvate; 3-Mercaptolactate; S-Sulfo-L-cysteine; Ethylene; 3-(Methylthio)propanoate; Sulfur dioxide; 1-Deoxy-D-xylulose 5-phosphate; HSO3-; (S)-3-Sulfolactate; (2R)-3-Sulfolactate; 1,2-Dihydroxy-5-(methylthio)pent-1-en-3-one; 2,3-Diketo-5-methylthiopentyl-1-phosphate; 2-Hydroxy-3-keto-5-methylthiopentenyl-1-phosphate; N-Acyl-L-homoserine lactone; 5'-S-Methyl-5'-thioinosine; gamma-L-Glutamyl-L-2-aminobutyrate; Ophthalmate; S-Methyl-1-thio-D-xylulose 5-phosphate

The pathway described above: Cysteine and methionine metabolism - Meriones unguiculatus (Mongolian gerbil)
KEGG pathway mun00270
Class: Metabolism > Amino acid metabolism

Cysteine and methionine are sulfur-containing amino acids. Cysteine is synthesized from serine through different pathways in different organism groups. In bacteria and plants, cysteine is converted from serine (via acetylserine) by transfer of hydrogen sulfide. In animals, methionine-derived homocysteine is used as sulfur source and its condensation product with serine (cystathionine) is converted to cysteine. Cysteine is metabolized to pyruvate in multiple routes. Methionine is an essential amino acid, which animals cannot synthesize. In bacteria and plants, methionine is synthesized from aspartate. S-Adenosylmethionine (SAM), synthesized from methionine and ATP, is a methyl group donor in many important transfer reactions including DNA methylation for regulation of gene expression. SAM may also be used to regenerate methionine in the methionine salvage pathway.

[Modules complete in this genome]
Methionine degradation (M00035)
Cysteine biosynthesis, homocysteine + serine => cysteine (M00338)

[Related pathways]
Glycolysis / Gluconeogenesis; Alanine, aspartate and glutamate metabolism; Glycine, serine and threonine metabolism; Valine, leucine and isoleucine biosynthesis; Taurine and hypotaurine metabolism; Glutathione metabolism; Pyruvate metabolism; Propanoate metabolism; Pantothenate and CoA biosynthesis; Terpenoid backbone biosynthesis; Sulfur metabolism
